Organism: Pedobacter petrophilus. Proteins placed by automatic annotation (unreviewed entries).

Sub-pathway: L-serine from 3-phospho-D-glycerate
Step 2 of 3: phosphoserine transaminase (EC 2.6.1.52). Genes: serC (GJU39_07200, A0A7K0FWY2)
  O-phospho-L-serine + 2-oxoglutarate = 3-phosphooxypyruvate + L-glutamate [RHEA:14329]
  4-(phosphooxy)-L-threonine + 2-oxoglutarate = (R)-3-hydroxy-2-oxo-4-phosphooxybutanoate + L-glutamate [RHEA:16573]

Pathway: L-serine biosynthesis (amino-acid biosynthesis) in Pedobacter petrophilus.
